Arginine and proline metabolism - Candidatus Dehalogenimonas loeffleri
KEGG pathway dlf00330
Organism: Candidatus Dehalogenimonas loeffleri (Prokaryotes > Bacteria > Chloroflexota > Dehalogenimonas)
The steps and any description are KEGG's general ones. This genome's genes are matched to them by orthology.
Only part of this genome's gene assignments is listed here.
Class: Metabolism > Amino acid metabolism

Proline biosynthesis, glutamate => proline (module M00015, complete in this genome):
Step 1: L-Glutamate => L-Glutamyl 5-phosphate. ATP + L-Glutamate <=> ADP + L-Glutamyl 5-phosphate (R00239, EC 2.7.2.11). Catalysed by glutamate 5-kinase: proB (V8247_06160).
Step 2: L-Glutamyl 5-phosphate => L-Glutamate 5-semialdehyde. Reaction R03313.
Step 3: L-Glutamate 5-semialdehyde <=> (S)-1-Pyrroline-5-carboxylate. L-Glutamate 5-semialdehyde <=> (S)-1-Pyrroline-5-carboxylate + H2O (R03314). Non-enzymatic.
Step 4: (S)-1-Pyrroline-5-carboxylate <=> L-Proline. L-Proline + NADP+ <=> (S)-1-Pyrroline-5-carboxylate + NADPH + H+ (R01251, EC 1.5.1.2). Catalysed by pyrroline-5-carboxylate reductase: proC (V8247_01855).

Further reactions:
* (S)-1-Pyrroline-5-carboxylate <=> L-Proline. L-Proline + NAD+ <=> (S)-1-Pyrroline-5-carboxylate + NADH + H+ (R01248, EC 1.5.1.2). Catalysed by pyrroline-5-carboxylate reductase: proC.
* L-1-Pyrroline-3-hydroxy-5-carboxylate => Hydroxyproline. Hydroxyproline + NAD+ <=> L-1-Pyrroline-3-hydroxy-5-carboxylate + NADH + H+ (R03291, EC 1.5.1.2). Catalysed by pyrroline-5-carboxylate reductase: proC.
* L-1-Pyrroline-3-hydroxy-5-carboxylate => Hydroxyproline. Hydroxyproline + NADP+ <=> L-1-Pyrroline-3-hydroxy-5-carboxylate + NADPH + H+ (R03293, EC 1.5.1.2). Catalysed by pyrroline-5-carboxylate reductase: proC.

Modules complete in this genome:
* Proline biosynthesis, glutamate => proline (M00015)
